A KEGG organism pathway
Organism: Planctellipticum variicoloris (Prokaryotes > Bacteria > Planctomycetota > Planctellipticum)
The steps and any description are KEGG's general ones. This genome's genes are matched to them by orthology.

[Genes]
  SH412_002408: glycoside hydrolase [K01186; EC 3.2.1.18]

This pathway is Other glycan degradation - Planctellipticum variicoloris.
KEGG pathway pvar00511
Class: Metabolism > Glycan biosynthesis and metabolism
